# Chromatin organisation > histone chaperone activities

Organism: Elaeis guineensis
Source: MapMan bin assignment (PLAZA 5.0)

Chromatin organisation > histone chaperone activities > CAF1 histone chaperone complex (11):
- p5.00_sc00051_p0095
- p5.00_sc00018_p0170
- p5.00_sc00161_p0023
- p5.00_sc00014_p0092
- p5.00_sc00010_p0066
- p5.00_sc00006_p0141
- p5.00_sc00276_p0010
- p5.00_sc00060_p0068
- p5.00_sc00570_p0002
- p5.00_sc00039_p0140
- p5.00_sc00028_p0075

Chromatin organisation > histone chaperone activities > FACT histone chaperone complex (4):
p5.00_sc00010_p0201 p5.00_sc00039_p0095 p5.00_sc00211_p0007 p5.00_sc00104_p0086

Chromatin organisation > histone chaperone activities > HIRA histone chaperone complex (4):
p5.00_sc00027_p0088 p5.00_sc00027_p0089 p5.00_sc00136_p0018 p5.00_sc00243_p0004

Chromatin organisation > histone chaperone activities > histone chaperone (ASF1) (2):
- p5.00_sc00008_p0162
- p5.00_sc00061_p0040

Chromatin organisation > histone chaperone activities > histone chaperone (NASP) (2):
- p5.00_sc00030_p0032
- p5.00_sc01236_p0001

Chromatin organisation > histone chaperone activities > histone chaperone (NAP) (4):
p5.00_sc00001_p0047, p5.00_sc00018_p0186, p5.00_sc00028_p0056, p5.00_sc00039_p0121

Chromatin organisation > histone chaperone activities > histone chaperone (NRP) (4):
- p5.00_sc00035_p0051
- p5.00_sc00149_p0005
- p5.00_sc00054_p0114
- p5.00_sc00049_p0017

Identifier: 12.2
Parent bin: Chromatin organisation
Child terms with annotated genes: Chromatin organisation > histone chaperone activities > CAF1 histone chaperone complex (11); Chromatin organisation > histone chaperone activities > FACT histone chaperone complex (4); Chromatin organisation > histone chaperone activities > HIRA histone chaperone complex (4); Chromatin organisation > histone chaperone activities > histone chaperone (ASF1) (2); Chromatin organisation > histone chaperone activities > histone chaperone (NASP) (2); Chromatin organisation > histone chaperone activities > histone chaperone (NAP) (4); Chromatin organisation > histone chaperone activities > histone chaperone (NRP) (4)
